UDP-alpha-D-glucuronate biosynthesis in Halorarum halophilum

Class: Nucleotide-sugar biosynthesis. Proteins placed by automatic annotation (unreviewed entries).

Sub-pathway: UDP-alpha-D-glucuronate from UDP-alpha-D-glucose
Step 1 of 1: UDP-glucose 6-dehydrogenase (EC 1.1.1.22). Genes: HUG10_14575 (A0A7D5GGW5), HUG10_07465 (A0A7D5K7I0)
  UDP-alpha-D-glucose + 2 NAD(+) + H2O = UDP-alpha-D-glucuronate + 2 NADH + 3 H(+) [RHEA:23596]
